phaeogem Laminaria digitata MALE: UMP biosynthesis II
Organism: Laminaria digitata
6 reactions and 60 genes.

- 2 ATP + L-glutamine + hydrogencarbonate + H2O -> L-glutamate + carbamoyl phosphate + 2 ADP + phosphate + 2 H+ in the cytosol. Carbon-dioxide:L-glutamine amido-ligase (ADP-forming,, encoded by (L_digitata_M_contig144470_1_1 and L_digitata_M_contig138385_1_1 and L_digitata_M_contig130669_1_1 and L_digitata_M_contig13965_1_1 and L_digitata_M_contig133187_1_1) or (L_digitata_M_contig61601_1_1 and L_digitata_M_contig16444_1_1 and L_digitata_M_contig83590_1_1) or (L_digitata_M_contig39279_2_1 and L_digitata_M_contig24571_1_2 and L_digitata_M_contig83254_1_1 and L_digitata_M_contig26123_1_1 and L_digitata_M_contig75898_1_1 and L_digitata_M_contig105229_1_1 and L_digitata_M_contig39279_1_1 and L_digitata_M_contig150073_1_1) or (L_digitata_M_contig56324_1_1 and L_digitata_M_contig24504_1_1 and L_digitata_M_contig40417_1_1) or (L_digitata_M_contig56324_1_1) or (L_digitata_M_contig83254_1_1) or (L_digitata_M_contig24982_1_2) or (L_digitata_M_contig40417_1_1) or (L_digitata_M_contig21880_1_1) or (L_digitata_M_contig18661_2_1 and L_digitata_M_contig18661_1_1) or (L_digitata_M_contig24504_1_1 and L_digitata_M_contig40417_1_1) or (L_digitata_M_contig20872_1_1) or (L_digitata_M_contig38533_4_1 and L_digitata_M_contig135704_1_1 and L_digitata_M_contig135661_1_1 and L_digitata_M_contig38732_1_1 and L_digitata_M_contig125208_1_1 and L_digitata_M_contig116369_1_1 and L_digitata_M_contig136740_2_1 and L_digitata_M_contig115138_1_1 and L_digitata_M_contig53254_2_1 and L_digitata_M_contig136420_1_1 and L_digitata_M_contig140778_1_1) or (L_digitata_M_contig135704_1_1) or (L_digitata_M_contig135661_1_1) or (L_digitata_M_contig153941_1_1) or (L_digitata_M_contig18661_2_1) or (L_digitata_M_contig38533_4_1 and L_digitata_M_contig53254_2_1 and L_digitata_M_contig115138_1_1) or (L_digitata_M_contig16444_1_1 and L_digitata_M_contig83590_1_1) or (L_digitata_M_contig38533_4_1 and L_digitata_M_contig135704_1_1 and L_digitata_M_contig135661_1_1 and L_digitata_M_contig38732_1_1 and L_digitata_M_contig125208_1_1 and L_digitata_M_contig116369_1_1 and L_digitata_M_contig16444_1_1 and L_digitata_M_contig83590_1_1 and L_digitata_M_contig136740_2_1 and L_digitata_M_contig115138_1_1 and L_digitata_M_contig22164_1_1 and L_digitata_M_contig21880_1_1 and L_digitata_M_contig53254_2_1 and L_digitata_M_contig136420_1_1 and L_digitata_M_contig61601_1_1 and L_digitata_M_contig140778_1_1) or (L_digitata_M_contig23212_3_1) or (L_digitata_M_contig25122_1_1) or (L_digitata_M_contig18661_2_1 and L_digitata_M_contig95546_1_1 and L_digitata_M_contig23212_3_1 and L_digitata_M_contig18661_1_1) or (L_digitata_M_contig39279_1_1) or (L_digitata_M_contig75898_1_1 and L_digitata_M_contig105229_1_1) or (L_digitata_M_contig24571_1_2) or (L_digitata_M_contig38533_4_1 and L_digitata_M_contig135704_1_1 and L_digitata_M_contig53254_2_1 and L_digitata_M_contig115138_1_1) or (L_digitata_M_contig125208_1_1 and L_digitata_M_contig38732_1_1 and L_digitata_M_contig116369_1_1 and L_digitata_M_contig136740_2_1 and L_digitata_M_contig136420_1_1).
- L-aspartate + carbamoyl phosphate <-> H+ + N-carbamoyl-L-aspartate + phosphate in the cytosol. Carbamoyl-phosphate:L-aspartate carbamoyltransferase, encoded by (L_digitata_M_contig39279_2_1 and L_digitata_M_contig24571_1_2 and L_digitata_M_contig83254_1_1 and L_digitata_M_contig26123_1_1 and L_digitata_M_contig75898_1_1 and L_digitata_M_contig105229_1_1 and L_digitata_M_contig39279_1_1 and L_digitata_M_contig150073_1_1) or (L_digitata_M_contig61601_1_1 and L_digitata_M_contig16444_1_1 and L_digitata_M_contig83590_1_1) or (L_digitata_M_contig21880_1_1) or (L_digitata_M_contig25122_1_1) or (L_digitata_M_contig39279_1_1) or (L_digitata_M_contig38533_4_1 and L_digitata_M_contig135704_1_1 and L_digitata_M_contig135661_1_1 and L_digitata_M_contig38732_1_1 and L_digitata_M_contig125208_1_1 and L_digitata_M_contig116369_1_1 and L_digitata_M_contig136740_2_1 and L_digitata_M_contig115138_1_1 and L_digitata_M_contig53254_2_1 and L_digitata_M_contig136420_1_1 and L_digitata_M_contig140778_1_1) or (L_digitata_M_contig24982_1_2) or (L_digitata_M_contig38533_4_1 and L_digitata_M_contig135704_1_1 and L_digitata_M_contig135661_1_1 and L_digitata_M_contig38732_1_1 and L_digitata_M_contig125208_1_1 and L_digitata_M_contig116369_1_1 and L_digitata_M_contig16444_1_1 and L_digitata_M_contig83590_1_1 and L_digitata_M_contig136740_2_1 and L_digitata_M_contig115138_1_1 and L_digitata_M_contig22164_1_1 and L_digitata_M_contig21880_1_1 and L_digitata_M_contig53254_2_1 and L_digitata_M_contig136420_1_1 and L_digitata_M_contig61601_1_1 and L_digitata_M_contig140778_1_1) or (L_digitata_M_contig130669_1_1 and L_digitata_M_contig144470_1_1 and L_digitata_M_contig133187_1_1 and L_digitata_M_contig138385_1_1) or (L_digitata_M_contig24571_1_2) or (L_digitata_M_contig144470_1_1 and L_digitata_M_contig138385_1_1 and L_digitata_M_contig130669_1_1 and L_digitata_M_contig13965_1_1 and L_digitata_M_contig133187_1_1) or (L_digitata_M_contig83254_1_1) or (L_digitata_M_contig16444_1_1 and L_digitata_M_contig83590_1_1) or (L_digitata_M_contig153941_1_1) or (L_digitata_M_contig144470_1_1 and L_digitata_M_contig133187_1_1 and L_digitata_M_contig138385_1_1).
- (S)-dihydroorotate + H2O <-> H+ + N-carbamoyl-L-aspartate in the cytosol. (S)-Dihydroorotate amidohydrolase, encoded by (L_digitata_M_contig39279_2_1 and L_digitata_M_contig24571_1_2 and L_digitata_M_contig83254_1_1 and L_digitata_M_contig26123_1_1 and L_digitata_M_contig75898_1_1 and L_digitata_M_contig105229_1_1 and L_digitata_M_contig39279_1_1 and L_digitata_M_contig150073_1_1) or (L_digitata_M_contig61601_1_1 and L_digitata_M_contig16444_1_1 and L_digitata_M_contig83590_1_1) or (L_digitata_M_contig2926_4_1) or (L_digitata_M_contig83254_1_1) or (L_digitata_M_contig38533_4_1 and L_digitata_M_contig135704_1_1 and L_digitata_M_contig135661_1_1 and L_digitata_M_contig38732_1_1 and L_digitata_M_contig125208_1_1 and L_digitata_M_contig116369_1_1 and L_digitata_M_contig136740_2_1 and L_digitata_M_contig115138_1_1 and L_digitata_M_contig53254_2_1 and L_digitata_M_contig136420_1_1 and L_digitata_M_contig140778_1_1) or (L_digitata_M_contig24982_1_2) or (L_digitata_M_contig144470_1_1 and L_digitata_M_contig138385_1_1 and L_digitata_M_contig130669_1_1 and L_digitata_M_contig13965_1_1 and L_digitata_M_contig133187_1_1) or (L_digitata_M_contig153941_1_1) or (L_digitata_M_contig83042_1_1 and L_digitata_M_contig143869_1_1 and L_digitata_M_contig127263_1_1 and L_digitata_M_contig93672_1_1) or (L_digitata_M_contig21880_1_1) or (L_digitata_M_contig16444_1_1 and L_digitata_M_contig83590_1_1) or (L_digitata_M_contig38533_4_1 and L_digitata_M_contig135704_1_1 and L_digitata_M_contig135661_1_1 and L_digitata_M_contig38732_1_1 and L_digitata_M_contig125208_1_1 and L_digitata_M_contig116369_1_1 and L_digitata_M_contig16444_1_1 and L_digitata_M_contig83590_1_1 and L_digitata_M_contig136740_2_1 and L_digitata_M_contig115138_1_1 and L_digitata_M_contig22164_1_1 and L_digitata_M_contig21880_1_1 and L_digitata_M_contig53254_2_1 and L_digitata_M_contig136420_1_1 and L_digitata_M_contig61601_1_1 and L_digitata_M_contig140778_1_1) or (L_digitata_M_contig25122_1_1) or (L_digitata_M_contig39279_1_1) or (L_digitata_M_contig135645_1_1) or (L_digitata_M_contig83001_2_1) or (L_digitata_M_contig126608_1_1 and L_digitata_M_contig92871_1_1) or (L_digitata_M_contig24571_1_2) or (L_digitata_M_contig142412_1_1).
- orotidine 5'-phosphate + diphosphate <-> 5-phospho-α-D-ribose 1-diphosphate + orotate in the cytosol. Orotidine-5'-phosphate:pyrophosphate phosphoribosyltransferase, encoded by (L_digitata_M_contig86777_1_1 and L_digitata_M_contig67861_3_1 and L_digitata_M_contig137026_1_1) or (L_digitata_M_contig27715_1_1) or (L_digitata_M_contig147780_2_1) or (L_digitata_M_contig142978_1_1).
- H+ + orotidine 5'-phosphate -> CO2 + UMP in the cytosol. Orotidine-5'-phosphate carboxy-lyase, encoded by (L_digitata_M_contig27715_1_1) or (L_digitata_M_contig110880_2_1).
- (S)-dihydroorotate + fumarate -> orotate + succinate in the cytosol. (S)-Dihydroorotate:oxygen oxidoreductase, encoded by (L_digitata_M_contig152398_1_1) or (L_digitata_M_contig124166_1_1) or (L_digitata_M_contig122970_1_1).